L-ascorbate degradation in Klebsiella pneumoniae subsp. ozaenae

Class: Cofactor degradation. Proteins placed by automatic annotation (unreviewed entries).

Sub-pathway: D-xylulose 5-phosphate from L-ascorbate
Step 4 of 4: L-ribulose-5-phosphate 4-epimerase (EC 5.1.3.4). Genes: ulaF (NCTC5050_03737, A0A378AZ66)
  L-ribulose 5-phosphate = D-xylulose 5-phosphate [RHEA:22368]
